Organism: Pachyramphus minor. Proteins placed by automatic annotation (unreviewed entries).

Sub-pathway: kynurenate from L-kynurenine
Step 1 of 2: kynurenine--oxoglutarate transaminase (EC 2.6.1.7); cysteine-S-conjugate beta-lyase (EC 4.4.1.13); kynurenine--glyoxylate transaminase (EC 2.6.1.63). Genes: Kyat3 (PACMIN_R00146, A0A7K5D5X8)
  L-kynurenine + 2-oxoglutarate = kynurenate + L-glutamate + H2O [RHEA:65560]
  an S-substituted L-cysteine + H2O = a thiol + pyruvate + NH4(+) [RHEA:18121]
  L-kynurenine + glyoxylate = kynurenate + glycine + H2O [RHEA:65896]
  3-hydroxy-L-kynurenine + glyoxylate = xanthurenate + glycine + H2O [RHEA:65900]

Pathway: L-kynurenine degradation (amino-acid degradation) in Pachyramphus minor.
